Reactions with no subsystem in Komagataella pastoris (genes given as their S. cerevisiae orthologs) (part 16 of 18)
Subsystem of ecModel_batch (Yeast-Species-GEMs, ec_Komagataella_pastoris_GEM), a genome-scale metabolic model of Komagataella pastoris (genes given as their S. cerevisiae orthologs). It holds 3751 reactions and 794 genes.

3187. phosphatidylcholine (1-18:1, 2-18:1) transport, ER membrane-mitochondrial membrane
   phosphatidylcholine (1-18:1, 2-18:1) [endoplasmic reticulum membrane] → phosphatidylcholine (1-18:1, 2-18:1) [mitochondrial membrane]

3188. phosphatidylcholine (1-18:1, 2-18:1) transport, ER membrane-cell envelope
   phosphatidylcholine (1-18:1, 2-18:1) [endoplasmic reticulum membrane] → phosphatidylcholine (1-18:1, 2-18:1) [cell envelope]

3189. phosphatidylcholine (1-18:1, 2-18:1) transport, ER membrane-cell envelope (reversible)
   phosphatidylcholine (1-18:1, 2-18:1) [cell envelope] → phosphatidylcholine (1-18:1, 2-18:1) [endoplasmic reticulum membrane]

3190. PA kinase (1-16:0, 2-16:1), Golgi membrane
   phosphatidate (1-16:0, 2-16:1) + ATP → ADP + 1,2-diacylglycerol 3-diphosphate (1-16:0, 2-16:1)  (Golgi membrane)

3191. PA kinase (1-16:0, 2-16:1), Golgi membrane (reversible)
   ADP + 1,2-diacylglycerol 3-diphosphate (1-16:0, 2-16:1) → phosphatidate (1-16:0, 2-16:1) + ATP  (Golgi membrane)

3192. phosphatidate (1-16:0, 2-16:1) transport, ER membrane-Golgi membrane (reversible)
   phosphatidate (1-16:0, 2-16:1) [Golgi membrane] → phosphatidate (1-16:0, 2-16:1) [endoplasmic reticulum membrane]

3193. phosphatidate (1-16:0, 2-16:1) transport, ER membrane-mitochondrial membrane
   phosphatidate (1-16:0, 2-16:1) [endoplasmic reticulum membrane] → phosphatidate (1-16:0, 2-16:1) [mitochondrial membrane]

3194. phosphatidate (1-16:0, 2-16:1) transport, ER membrane-mitochondrial membrane (reversible)
   phosphatidate (1-16:0, 2-16:1) [mitochondrial membrane] → phosphatidate (1-16:0, 2-16:1) [endoplasmic reticulum membrane]

3195. phosphatidate (1-16:0, 2-16:1) transport, ER membrane-Golgi membrane
   phosphatidate (1-16:0, 2-16:1) [endoplasmic reticulum membrane] → phosphatidate (1-16:0, 2-16:1) [Golgi membrane]

3196. phosphatidate (1-16:0, 2-16:1) transport, ER membrane-vacuolar membrane
   phosphatidate (1-16:0, 2-16:1) [endoplasmic reticulum membrane] → phosphatidate (1-16:0, 2-16:1) [vacuolar membrane]

3197. PA kinase (1-16:0, 2-16:1), vacuolar membrane
   phosphatidate (1-16:0, 2-16:1) + ATP → ADP + 1,2-diacylglycerol 3-diphosphate (1-16:0, 2-16:1)  (vacuolar membrane)

3198. PA kinase (1-16:0, 2-16:1), vacuolar membrane (reversible)
   ADP + 1,2-diacylglycerol 3-diphosphate (1-16:0, 2-16:1) → phosphatidate (1-16:0, 2-16:1) + ATP  (vacuolar membrane)

3199. phosphatidate (1-16:0, 2-16:1) transport, ER membrane-vacuolar membrane (reversible)
   phosphatidate (1-16:0, 2-16:1) [vacuolar membrane] → phosphatidate (1-16:0, 2-16:1) [endoplasmic reticulum membrane]

3200. phosphatidate (1-16:0, 2-16:1) [endoplasmic reticulum membrane] SLIME rxn
   phosphatidate (1-16:0, 2-16:1) [endoplasmic reticulum membrane] → 0.64487 phosphatidate backbone [endoplasmic reticulum membrane] + 0.256429 C16:0 chain [cytoplasm] + 0.254413 C16:1 chain [cytoplasm]

3201. phosphatidate transport
   phosphatidate backbone [endoplasmic reticulum membrane] → phosphatidate backbone [cytoplasm]

3202. phosphatidate (1-16:0, 2-16:1) transport, cell envelope-ER membrane (reversible)
   phosphatidate (1-16:0, 2-16:1) [endoplasmic reticulum membrane] → phosphatidate (1-16:0, 2-16:1) [cell envelope]

3203. phosphatidate (1-16:0, 2-16:1) transport, cell envelope-ER membrane
   phosphatidate (1-16:0, 2-16:1) [cell envelope] → phosphatidate (1-16:0, 2-16:1) [endoplasmic reticulum membrane]

3204. PA kinase (1-16:1, 2-16:1), Golgi membrane
   phosphatidate (1-16:1, 2-16:1) + ATP → ADP + 1,2-diacylglycerol 3-diphosphate (1-16:1, 2-16:1)  (Golgi membrane)

3205. PA kinase (1-16:1, 2-16:1), Golgi membrane (reversible)
   ADP + 1,2-diacylglycerol 3-diphosphate (1-16:1, 2-16:1) → phosphatidate (1-16:1, 2-16:1) + ATP  (Golgi membrane)

3206. phosphatidate (1-16:1, 2-16:1) transport, ER membrane-Golgi membrane (reversible)
   phosphatidate (1-16:1, 2-16:1) [Golgi membrane] → phosphatidate (1-16:1, 2-16:1) [endoplasmic reticulum membrane]

3207. phosphatidate (1-16:1, 2-16:1) transport, ER membrane-mitochondrial membrane
   phosphatidate (1-16:1, 2-16:1) [endoplasmic reticulum membrane] → phosphatidate (1-16:1, 2-16:1) [mitochondrial membrane]

3208. phosphatidate (1-16:1, 2-16:1) transport, ER membrane-mitochondrial membrane (reversible)
   phosphatidate (1-16:1, 2-16:1) [mitochondrial membrane] → phosphatidate (1-16:1, 2-16:1) [endoplasmic reticulum membrane]

3209. phosphatidate (1-16:1, 2-16:1) transport, ER membrane-Golgi membrane
   phosphatidate (1-16:1, 2-16:1) [endoplasmic reticulum membrane] → phosphatidate (1-16:1, 2-16:1) [Golgi membrane]

3210. phosphatidate (1-16:1, 2-16:1) transport, ER membrane-vacuolar membrane
   phosphatidate (1-16:1, 2-16:1) [endoplasmic reticulum membrane] → phosphatidate (1-16:1, 2-16:1) [vacuolar membrane]

3211. PA kinase (1-16:1, 2-16:1), vacuolar membrane
   phosphatidate (1-16:1, 2-16:1) + ATP → ADP + 1,2-diacylglycerol 3-diphosphate (1-16:1, 2-16:1)  (vacuolar membrane)

3212. PA kinase (1-16:1, 2-16:1), vacuolar membrane (reversible)
   ADP + 1,2-diacylglycerol 3-diphosphate (1-16:1, 2-16:1) → phosphatidate (1-16:1, 2-16:1) + ATP  (vacuolar membrane)

3213. phosphatidate (1-16:1, 2-16:1) transport, ER membrane-vacuolar membrane (reversible)
   phosphatidate (1-16:1, 2-16:1) [vacuolar membrane] → phosphatidate (1-16:1, 2-16:1) [endoplasmic reticulum membrane]

3214. phosphatidate (1-16:1, 2-16:1) [endoplasmic reticulum membrane] SLIME rxn
   phosphatidate (1-16:1, 2-16:1) [endoplasmic reticulum membrane] → 0.64487 phosphatidate backbone [endoplasmic reticulum membrane] + 0.508826 C16:1 chain [cytoplasm]

3215. phosphatidate (1-16:1, 2-16:1) transport, cell envelope-ER membrane (reversible)
   phosphatidate (1-16:1, 2-16:1) [endoplasmic reticulum membrane] → phosphatidate (1-16:1, 2-16:1) [cell envelope]

3216. phosphatidate (1-16:1, 2-16:1) transport, cell envelope-ER membrane
   phosphatidate (1-16:1, 2-16:1) [cell envelope] → phosphatidate (1-16:1, 2-16:1) [endoplasmic reticulum membrane]

3217. PA kinase (1-18:0, 2-16:1), Golgi membrane
   phosphatidate (1-18:0, 2-16:1) + ATP → ADP + 1,2-diacylglycerol 3-diphosphate (1-18:0, 2-16:1)  (Golgi membrane)

3218. PA kinase (1-18:0, 2-16:1), Golgi membrane (reversible)
   ADP + 1,2-diacylglycerol 3-diphosphate (1-18:0, 2-16:1) → phosphatidate (1-18:0, 2-16:1) + ATP  (Golgi membrane)

3219. phosphatidate (1-18:0, 2-16:1) transport, ER membrane-Golgi membrane (reversible)
   phosphatidate (1-18:0, 2-16:1) [Golgi membrane] → phosphatidate (1-18:0, 2-16:1) [endoplasmic reticulum membrane]

3220. phosphatidate (1-18:0, 2-16:1) transport, ER membrane-mitochondrial membrane
   phosphatidate (1-18:0, 2-16:1) [endoplasmic reticulum membrane] → phosphatidate (1-18:0, 2-16:1) [mitochondrial membrane]

3221. phosphatidate (1-18:0, 2-16:1) transport, ER membrane-mitochondrial membrane (reversible)
   phosphatidate (1-18:0, 2-16:1) [mitochondrial membrane] → phosphatidate (1-18:0, 2-16:1) [endoplasmic reticulum membrane]

3222. phosphatidate (1-18:0, 2-16:1) transport, ER membrane-Golgi membrane
   phosphatidate (1-18:0, 2-16:1) [endoplasmic reticulum membrane] → phosphatidate (1-18:0, 2-16:1) [Golgi membrane]

3223. phosphatidate (1-18:0, 2-16:1) transport, ER membrane-vacuolar membrane
   phosphatidate (1-18:0, 2-16:1) [endoplasmic reticulum membrane] → phosphatidate (1-18:0, 2-16:1) [vacuolar membrane]

3224. PA kinase (1-18:0, 2-16:1), vacuolar membrane
   phosphatidate (1-18:0, 2-16:1) + ATP → ADP + 1,2-diacylglycerol 3-diphosphate (1-18:0, 2-16:1)  (vacuolar membrane)

3225. PA kinase (1-18:0, 2-16:1), vacuolar membrane (reversible)
   ADP + 1,2-diacylglycerol 3-diphosphate (1-18:0, 2-16:1) → phosphatidate (1-18:0, 2-16:1) + ATP  (vacuolar membrane)

3226. phosphatidate (1-18:0, 2-16:1) transport, ER membrane-vacuolar membrane (reversible)
   phosphatidate (1-18:0, 2-16:1) [vacuolar membrane] → phosphatidate (1-18:0, 2-16:1) [endoplasmic reticulum membrane]

3227. phosphatidate (1-18:0, 2-16:1) [endoplasmic reticulum membrane] SLIME rxn
   phosphatidate (1-18:0, 2-16:1) [endoplasmic reticulum membrane] → 0.67494 phosphatidate backbone [endoplasmic reticulum membrane] + 0.254413 C16:1 chain [cytoplasm] + 0.284483 C18:0 chain [cytoplasm]

3228. phosphatidate (1-18:0, 2-16:1) transport, cell envelope-ER membrane (reversible)
   phosphatidate (1-18:0, 2-16:1) [endoplasmic reticulum membrane] → phosphatidate (1-18:0, 2-16:1) [cell envelope]

3229. phosphatidate (1-18:0, 2-16:1) transport, cell envelope-ER membrane
   phosphatidate (1-18:0, 2-16:1) [cell envelope] → phosphatidate (1-18:0, 2-16:1) [endoplasmic reticulum membrane]

3230. PA kinase (1-18:1, 2-16:1), Golgi membrane
   phosphatidate (1-18:1, 2-16:1) + ATP → ADP + 1,2-diacylglycerol 3-diphosphate (1-18:1, 2-16:1)  (Golgi membrane)

3231. PA kinase (1-18:1, 2-16:1), Golgi membrane (reversible)
   ADP + 1,2-diacylglycerol 3-diphosphate (1-18:1, 2-16:1) → phosphatidate (1-18:1, 2-16:1) + ATP  (Golgi membrane)

3232. phosphatidate (1-18:1, 2-16:1) transport, ER membrane-Golgi membrane (reversible)
   phosphatidate (1-18:1, 2-16:1) [Golgi membrane] → phosphatidate (1-18:1, 2-16:1) [endoplasmic reticulum membrane]

3233. phosphatidate (1-18:1, 2-16:1) transport, ER membrane-mitochondrial membrane
   phosphatidate (1-18:1, 2-16:1) [endoplasmic reticulum membrane] → phosphatidate (1-18:1, 2-16:1) [mitochondrial membrane]

3234. phosphatidate (1-18:1, 2-16:1) transport, ER membrane-mitochondrial membrane (reversible)
   phosphatidate (1-18:1, 2-16:1) [mitochondrial membrane] → phosphatidate (1-18:1, 2-16:1) [endoplasmic reticulum membrane]

3235. phosphatidate (1-18:1, 2-16:1) transport, ER membrane-Golgi membrane
   phosphatidate (1-18:1, 2-16:1) [endoplasmic reticulum membrane] → phosphatidate (1-18:1, 2-16:1) [Golgi membrane]

3236. phosphatidate (1-18:1, 2-16:1) transport, ER membrane-vacuolar membrane
   phosphatidate (1-18:1, 2-16:1) [endoplasmic reticulum membrane] → phosphatidate (1-18:1, 2-16:1) [vacuolar membrane]

3237. PA kinase (1-18:1, 2-16:1), vacuolar membrane
   phosphatidate (1-18:1, 2-16:1) + ATP → ADP + 1,2-diacylglycerol 3-diphosphate (1-18:1, 2-16:1)  (vacuolar membrane)

3238. PA kinase (1-18:1, 2-16:1), vacuolar membrane (reversible)
   ADP + 1,2-diacylglycerol 3-diphosphate (1-18:1, 2-16:1) → phosphatidate (1-18:1, 2-16:1) + ATP  (vacuolar membrane)

3239. phosphatidate (1-18:1, 2-16:1) transport, ER membrane-vacuolar membrane (reversible)
   phosphatidate (1-18:1, 2-16:1) [vacuolar membrane] → phosphatidate (1-18:1, 2-16:1) [endoplasmic reticulum membrane]

3240. phosphatidate (1-18:1, 2-16:1) [endoplasmic reticulum membrane] SLIME rxn
   phosphatidate (1-18:1, 2-16:1) [endoplasmic reticulum membrane] → 0.672924 phosphatidate backbone [endoplasmic reticulum membrane] + 0.254413 C16:1 chain [cytoplasm] + 0.282467 C18:1 chain [cytoplasm]

3241. phosphatidate (1-18:1, 2-16:1) transport, cell envelope-ER membrane (reversible)
   phosphatidate (1-18:1, 2-16:1) [endoplasmic reticulum membrane] → phosphatidate (1-18:1, 2-16:1) [cell envelope]

3242. phosphatidate (1-18:1, 2-16:1) transport, cell envelope-ER membrane
   phosphatidate (1-18:1, 2-16:1) [cell envelope] → phosphatidate (1-18:1, 2-16:1) [endoplasmic reticulum membrane]

3243. PA kinase (1-16:0, 2-18:1), Golgi membrane
   phosphatidate (1-16:0, 2-18:1) + ATP → ADP + 1,2-diacylglycerol 3-diphosphate (1-16:0, 2-18:1)  (Golgi membrane)

3244. PA kinase (1-16:0, 2-18:1), Golgi membrane (reversible)
   ADP + 1,2-diacylglycerol 3-diphosphate (1-16:0, 2-18:1) → phosphatidate (1-16:0, 2-18:1) + ATP  (Golgi membrane)

3245. phosphatidate (1-16:0, 2-18:1) transport, ER membrane-Golgi membrane (reversible)
   phosphatidate (1-16:0, 2-18:1) [Golgi membrane] → phosphatidate (1-16:0, 2-18:1) [endoplasmic reticulum membrane]

3246. phosphatidate (1-16:0, 2-18:1) transport, ER membrane-mitochondrial membrane
   phosphatidate (1-16:0, 2-18:1) [endoplasmic reticulum membrane] → phosphatidate (1-16:0, 2-18:1) [mitochondrial membrane]

3247. phosphatidate (1-16:0, 2-18:1) transport, ER membrane-mitochondrial membrane (reversible)
   phosphatidate (1-16:0, 2-18:1) [mitochondrial membrane] → phosphatidate (1-16:0, 2-18:1) [endoplasmic reticulum membrane]

3248. phosphatidate (1-16:0, 2-18:1) transport, ER membrane-Golgi membrane
   phosphatidate (1-16:0, 2-18:1) [endoplasmic reticulum membrane] → phosphatidate (1-16:0, 2-18:1) [Golgi membrane]

3249. phosphatidate (1-16:0, 2-18:1) transport, ER membrane-vacuolar membrane
   phosphatidate (1-16:0, 2-18:1) [endoplasmic reticulum membrane] → phosphatidate (1-16:0, 2-18:1) [vacuolar membrane]

3250. PA kinase (1-16:0, 2-18:1), vacuolar membrane
   phosphatidate (1-16:0, 2-18:1) + ATP → ADP + 1,2-diacylglycerol 3-diphosphate (1-16:0, 2-18:1)  (vacuolar membrane)

3251. PA kinase (1-16:0, 2-18:1), vacuolar membrane (reversible)
   ADP + 1,2-diacylglycerol 3-diphosphate (1-16:0, 2-18:1) → phosphatidate (1-16:0, 2-18:1) + ATP  (vacuolar membrane)

3252. phosphatidate (1-16:0, 2-18:1) transport, ER membrane-vacuolar membrane (reversible)
   phosphatidate (1-16:0, 2-18:1) [vacuolar membrane] → phosphatidate (1-16:0, 2-18:1) [endoplasmic reticulum membrane]

3253. phosphatidate (1-16:0, 2-18:1) [endoplasmic reticulum membrane] SLIME rxn
   phosphatidate (1-16:0, 2-18:1) [endoplasmic reticulum membrane] → 0.67494 phosphatidate backbone [endoplasmic reticulum membrane] + 0.256429 C16:0 chain [cytoplasm] + 0.282467 C18:1 chain [cytoplasm]

3254. phosphatidate (1-16:0, 2-18:1) transport, lipid particle-ER membrane (reversible)
   phosphatidate (1-16:0, 2-18:1) [endoplasmic reticulum membrane] → phosphatidate (1-16:0, 2-18:1) [lipid particle]

3255. phosphatidate (1-16:0, 2-18:1) transport, lipid particle-ER membrane
   phosphatidate (1-16:0, 2-18:1) [lipid particle] → phosphatidate (1-16:0, 2-18:1) [endoplasmic reticulum membrane]

3256. phosphatidate (1-16:0, 2-18:1) transport, cell envelope-ER membrane (reversible)
   phosphatidate (1-16:0, 2-18:1) [endoplasmic reticulum membrane] → phosphatidate (1-16:0, 2-18:1) [cell envelope]

3257. phosphatidate (1-16:0, 2-18:1) transport, cell envelope-ER membrane
   phosphatidate (1-16:0, 2-18:1) [cell envelope] → phosphatidate (1-16:0, 2-18:1) [endoplasmic reticulum membrane]

3258. PA kinase (1-16:1, 2-18:1), Golgi membrane
   phosphatidate (1-16:1, 2-18:1) + ATP → ADP + 1,2-diacylglycerol 3-diphosphate (1-16:1, 2-18:1)  (Golgi membrane)

3259. PA kinase (1-16:1, 2-18:1), Golgi membrane (reversible)
   ADP + 1,2-diacylglycerol 3-diphosphate (1-16:1, 2-18:1) → phosphatidate (1-16:1, 2-18:1) + ATP  (Golgi membrane)

3260. phosphatidate (1-16:1, 2-18:1) transport, ER membrane-Golgi membrane (reversible)
   phosphatidate (1-16:1, 2-18:1) [Golgi membrane] → phosphatidate (1-16:1, 2-18:1) [endoplasmic reticulum membrane]

3261. phosphatidate (1-16:1, 2-18:1) transport, ER membrane-mitochondrial membrane
   phosphatidate (1-16:1, 2-18:1) [endoplasmic reticulum membrane] → phosphatidate (1-16:1, 2-18:1) [mitochondrial membrane]

3262. phosphatidate (1-16:1, 2-18:1) transport, ER membrane-mitochondrial membrane (reversible)
   phosphatidate (1-16:1, 2-18:1) [mitochondrial membrane] → phosphatidate (1-16:1, 2-18:1) [endoplasmic reticulum membrane]

3263. phosphatidate (1-16:1, 2-18:1) transport, ER membrane-Golgi membrane
   phosphatidate (1-16:1, 2-18:1) [endoplasmic reticulum membrane] → phosphatidate (1-16:1, 2-18:1) [Golgi membrane]

3264. phosphatidate (1-16:1, 2-18:1) transport, ER membrane-vacuolar membrane
   phosphatidate (1-16:1, 2-18:1) [endoplasmic reticulum membrane] → phosphatidate (1-16:1, 2-18:1) [vacuolar membrane]

3265. PA kinase (1-16:1, 2-18:1), vacuolar membrane
   phosphatidate (1-16:1, 2-18:1) + ATP → ADP + 1,2-diacylglycerol 3-diphosphate (1-16:1, 2-18:1)  (vacuolar membrane)

3266. PA kinase (1-16:1, 2-18:1), vacuolar membrane (reversible)
   ADP + 1,2-diacylglycerol 3-diphosphate (1-16:1, 2-18:1) → phosphatidate (1-16:1, 2-18:1) + ATP  (vacuolar membrane)

3267. phosphatidate (1-16:1, 2-18:1) transport, ER membrane-vacuolar membrane (reversible)
   phosphatidate (1-16:1, 2-18:1) [vacuolar membrane] → phosphatidate (1-16:1, 2-18:1) [endoplasmic reticulum membrane]

3268. phosphatidate (1-16:1, 2-18:1) [endoplasmic reticulum membrane] SLIME rxn
   phosphatidate (1-16:1, 2-18:1) [endoplasmic reticulum membrane] → 0.672924 phosphatidate backbone [endoplasmic reticulum membrane] + 0.254413 C16:1 chain [cytoplasm] + 0.282467 C18:1 chain [cytoplasm]

3269. phosphatidate (1-16:1, 2-18:1) transport, lipid particle-ER membrane (reversible)
   phosphatidate (1-16:1, 2-18:1) [endoplasmic reticulum membrane] → phosphatidate (1-16:1, 2-18:1) [lipid particle]

3270. phosphatidate (1-16:1, 2-18:1) transport, lipid particle-ER membrane
   phosphatidate (1-16:1, 2-18:1) [lipid particle] → phosphatidate (1-16:1, 2-18:1) [endoplasmic reticulum membrane]

3271. phosphatidate (1-16:1, 2-18:1) transport, cell envelope-ER membrane (reversible)
   phosphatidate (1-16:1, 2-18:1) [endoplasmic reticulum membrane] → phosphatidate (1-16:1, 2-18:1) [cell envelope]

3272. phosphatidate (1-16:1, 2-18:1) transport, cell envelope-ER membrane
   phosphatidate (1-16:1, 2-18:1) [cell envelope] → phosphatidate (1-16:1, 2-18:1) [endoplasmic reticulum membrane]

3273. PA kinase (1-18:0, 2-18:1), Golgi membrane
   phosphatidate (1-18:0, 2-18:1) + ATP → ADP + 1,2-diacylglycerol 3-diphosphate (1-18:0, 2-18:1)  (Golgi membrane)

3274. PA kinase (1-18:0, 2-18:1), Golgi membrane (reversible)
   ADP + 1,2-diacylglycerol 3-diphosphate (1-18:0, 2-18:1) → phosphatidate (1-18:0, 2-18:1) + ATP  (Golgi membrane)

3275. phosphatidate (1-18:0, 2-18:1) transport, ER membrane-Golgi membrane (reversible)
   phosphatidate (1-18:0, 2-18:1) [Golgi membrane] → phosphatidate (1-18:0, 2-18:1) [endoplasmic reticulum membrane]

3276. phosphatidate (1-18:0, 2-18:1) transport, ER membrane-Golgi membrane
   phosphatidate (1-18:0, 2-18:1) [endoplasmic reticulum membrane] → phosphatidate (1-18:0, 2-18:1) [Golgi membrane]

3277. phosphatidate (1-18:0, 2-18:1) transport, ER membrane-vacuolar membrane
   phosphatidate (1-18:0, 2-18:1) [endoplasmic reticulum membrane] → phosphatidate (1-18:0, 2-18:1) [vacuolar membrane]

3278. PA kinase (1-18:0, 2-18:1), vacuolar membrane
   phosphatidate (1-18:0, 2-18:1) + ATP → ADP + 1,2-diacylglycerol 3-diphosphate (1-18:0, 2-18:1)  (vacuolar membrane)

3279. PA kinase (1-18:0, 2-18:1), vacuolar membrane (reversible)
   ADP + 1,2-diacylglycerol 3-diphosphate (1-18:0, 2-18:1) → phosphatidate (1-18:0, 2-18:1) + ATP  (vacuolar membrane)

3280. phosphatidate (1-18:0, 2-18:1) transport, ER membrane-vacuolar membrane (reversible)
   phosphatidate (1-18:0, 2-18:1) [vacuolar membrane] → phosphatidate (1-18:0, 2-18:1) [endoplasmic reticulum membrane]

3281. phosphatidate (1-18:0, 2-18:1) [endoplasmic reticulum membrane] SLIME rxn
   phosphatidate (1-18:0, 2-18:1) [endoplasmic reticulum membrane] → 0.702993 phosphatidate backbone [endoplasmic reticulum membrane] + 0.284483 C18:0 chain [cytoplasm] + 0.282467 C18:1 chain [cytoplasm]

3282. phosphatidate (1-18:0, 2-18:1) transport, lipid particle-ER membrane (reversible)
   phosphatidate (1-18:0, 2-18:1) [endoplasmic reticulum membrane] → phosphatidate (1-18:0, 2-18:1) [lipid particle]

3283. phosphatidate (1-18:0, 2-18:1) transport, lipid particle-ER membrane
   phosphatidate (1-18:0, 2-18:1) [lipid particle] → phosphatidate (1-18:0, 2-18:1) [endoplasmic reticulum membrane]

3284. phosphatidate (1-18:0, 2-18:1) transport, cell envelope-ER membrane (reversible)
   phosphatidate (1-18:0, 2-18:1) [endoplasmic reticulum membrane] → phosphatidate (1-18:0, 2-18:1) [cell envelope]

3285. phosphatidate (1-18:0, 2-18:1) transport, cell envelope-ER membrane
   phosphatidate (1-18:0, 2-18:1) [cell envelope] → phosphatidate (1-18:0, 2-18:1) [endoplasmic reticulum membrane]

3286. PA kinase (1-18:1, 2-18:1), Golgi membrane
   phosphatidate (1-18:1, 2-18:1) + ATP → ADP + 1,2-diacylglycerol 3-diphosphate (1-18:1, 2-18:1)  (Golgi membrane)

3287. PA kinase (1-18:1, 2-18:1), Golgi membrane (reversible)
   ADP + 1,2-diacylglycerol 3-diphosphate (1-18:1, 2-18:1) → phosphatidate (1-18:1, 2-18:1) + ATP  (Golgi membrane)

3288. phosphatidate (1-18:1, 2-18:1) transport, ER membrane-Golgi membrane (reversible)
   phosphatidate (1-18:1, 2-18:1) [Golgi membrane] → phosphatidate (1-18:1, 2-18:1) [endoplasmic reticulum membrane]

3289. phosphatidate (1-18:1, 2-18:1) transport, ER membrane-Golgi membrane
   phosphatidate (1-18:1, 2-18:1) [endoplasmic reticulum membrane] → phosphatidate (1-18:1, 2-18:1) [Golgi membrane]

3290. phosphatidate (1-18:1, 2-18:1) transport, ER membrane-vacuolar membrane
   phosphatidate (1-18:1, 2-18:1) [endoplasmic reticulum membrane] → phosphatidate (1-18:1, 2-18:1) [vacuolar membrane]

3291. PA kinase (1-18:1, 2-18:1), vacuolar membrane
   phosphatidate (1-18:1, 2-18:1) + ATP → ADP + 1,2-diacylglycerol 3-diphosphate (1-18:1, 2-18:1)  (vacuolar membrane)

3292. PA kinase (1-18:1, 2-18:1), vacuolar membrane (reversible)
   ADP + 1,2-diacylglycerol 3-diphosphate (1-18:1, 2-18:1) → phosphatidate (1-18:1, 2-18:1) + ATP  (vacuolar membrane)

3293. phosphatidate (1-18:1, 2-18:1) transport, ER membrane-vacuolar membrane (reversible)
   phosphatidate (1-18:1, 2-18:1) [vacuolar membrane] → phosphatidate (1-18:1, 2-18:1) [endoplasmic reticulum membrane]

3294. phosphatidate (1-18:1, 2-18:1) [endoplasmic reticulum membrane] SLIME rxn
   phosphatidate (1-18:1, 2-18:1) [endoplasmic reticulum membrane] → 0.700978 phosphatidate backbone [endoplasmic reticulum membrane] + 0.564934 C18:1 chain [cytoplasm]

3295. phosphatidate (1-18:1, 2-18:1) transport, lipid particle-ER membrane (reversible)
   phosphatidate (1-18:1, 2-18:1) [endoplasmic reticulum membrane] → phosphatidate (1-18:1, 2-18:1) [lipid particle]

3296. phosphatidate (1-18:1, 2-18:1) transport, lipid particle-ER membrane
   phosphatidate (1-18:1, 2-18:1) [lipid particle] → phosphatidate (1-18:1, 2-18:1) [endoplasmic reticulum membrane]

3297. phosphatidate (1-18:1, 2-18:1) transport, cell envelope-ER membrane (reversible)
   phosphatidate (1-18:1, 2-18:1) [endoplasmic reticulum membrane] → phosphatidate (1-18:1, 2-18:1) [cell envelope]

3298. phosphatidate (1-18:1, 2-18:1) transport, cell envelope-ER membrane
   phosphatidate (1-18:1, 2-18:1) [cell envelope] → phosphatidate (1-18:1, 2-18:1) [endoplasmic reticulum membrane]

3299. malonyl-CoA transport, cytoplasm-ER membrane
   malonyl-CoA [cytoplasm] → malonyl-CoA [endoplasmic reticulum membrane]

3300. malonyl-CoA transport, cytoplasm-ER membrane (reversible)
   malonyl-CoA [endoplasmic reticulum membrane] → malonyl-CoA [cytoplasm]

3301. lauroyl-CoA transport, cytoplasm-ER membrane
   lauroyl-CoA [cytoplasm] → lauroyl-CoA [endoplasmic reticulum membrane]

3302. lauroyl-CoA transport, cytoplasm-ER membrane (reversible)
   lauroyl-CoA [endoplasmic reticulum membrane] → lauroyl-CoA [cytoplasm]

3303. lauroyl-CoA transport, cytoplasm-lipid particle
   lauroyl-CoA [cytoplasm] → lauroyl-CoA [lipid particle]

3304. lauroyl-CoA transport, cytoplasm-lipid particle (reversible)
   lauroyl-CoA [lipid particle] → lauroyl-CoA [cytoplasm]

3305. myristoyl-CoA transport, cytoplasm-ER membrane
   myristoyl-CoA [cytoplasm] → myristoyl-CoA [endoplasmic reticulum membrane]

3306. myristoyl-CoA transport, cytoplasm-ER membrane (reversible)
   myristoyl-CoA [endoplasmic reticulum membrane] → myristoyl-CoA [cytoplasm]

3307. myristoyl-CoA transport, cytoplasm-lipid particle
   myristoyl-CoA [cytoplasm] → myristoyl-CoA [lipid particle]

3308. myristoyl-CoA transport, cytoplasm-lipid particle (reversible)
   myristoyl-CoA [lipid particle] → myristoyl-CoA [cytoplasm]

3309. palmitoleoyl-CoA transport, cytoplasm-ER membrane
   palmitoleoyl-CoA(4-) [cytoplasm] → palmitoleoyl-CoA(4-) [endoplasmic reticulum membrane]

3310. palmitoleoyl-CoA transport, cytoplasm-ER membrane (reversible)
   palmitoleoyl-CoA(4-) [endoplasmic reticulum membrane] → palmitoleoyl-CoA(4-) [cytoplasm]

3311. palmitoleoyl-CoA transport, cytoplasm-lipid particle
   palmitoleoyl-CoA(4-) [cytoplasm] → palmitoleoyl-CoA(4-) [lipid particle]

3312. palmitoleoyl-CoA transport, cytoplasm-lipid particle (reversible)
   palmitoleoyl-CoA(4-) [lipid particle] → palmitoleoyl-CoA(4-) [cytoplasm]

3313. palmitoleoyl-CoA transport, cytoplasm-mitochondrial membrane
   palmitoleoyl-CoA(4-) [cytoplasm] → palmitoleoyl-CoA(4-) [mitochondrial membrane]

3314. palmitoleoyl-CoA transport, cytoplasm-mitochondrial membrane (reversible)
   palmitoleoyl-CoA(4-) [mitochondrial membrane] → palmitoleoyl-CoA(4-) [cytoplasm]

3315. oleoyl-CoA transport, cytoplasm-ER membrane
   oleoyl-CoA [cytoplasm] → oleoyl-CoA [endoplasmic reticulum membrane]

3316. oleoyl-CoA transport, cytoplasm-ER membrane (reversible)
   oleoyl-CoA [endoplasmic reticulum membrane] → oleoyl-CoA [cytoplasm]

3317. oleoyl-CoA transport, cytoplasm-lipid particle
   oleoyl-CoA [cytoplasm] → oleoyl-CoA [lipid particle]

3318. oleoyl-CoA transport, cytoplasm-lipid particle (reversible)
   oleoyl-CoA [lipid particle] → oleoyl-CoA [cytoplasm]

3319. oleoyl-CoA transport, cytoplasm-mitochondrial membrane
   oleoyl-CoA [cytoplasm] → oleoyl-CoA [mitochondrial membrane]

3320. oleoyl-CoA transport, cytoplasm-mitochondrial membrane (reversible)
   oleoyl-CoA [mitochondrial membrane] → oleoyl-CoA [cytoplasm]

3321. icosanoyl-CoA transport, cytoplasm-ER membrane
   icosanoyl-CoA [cytoplasm] → icosanoyl-CoA [endoplasmic reticulum membrane]

3322. icosanoyl-CoA transport, cytoplasm-ER membrane (reversible)
   icosanoyl-CoA [endoplasmic reticulum membrane] → icosanoyl-CoA [cytoplasm]

3323. icosanoyl-CoA transport, cell envelope-cytoplasm (reversible)
   icosanoyl-CoA [cytoplasm] → icosanoyl-CoA [cell envelope]

3324. icosanoyl-CoA transport, cell envelope-cytoplasm
   icosanoyl-CoA [cell envelope] → icosanoyl-CoA [cytoplasm]

3325. CTP transport, cytoplasm-ER membrane
   CTP [cytoplasm] → CTP [endoplasmic reticulum membrane]

3326. CTP transport, cytoplasm-ER membrane (reversible)
   CTP [endoplasmic reticulum membrane] → CTP [cytoplasm]

3327. CDP-ethanolamine transport, cytoplasm-ER membrane
   CDP-ethanolamine [cytoplasm] → CDP-ethanolamine [endoplasmic reticulum membrane]

3328. CDP-ethanolamine transport, cytoplasm-ER membrane (reversible)
   CDP-ethanolamine [endoplasmic reticulum membrane] → CDP-ethanolamine [cytoplasm]

3329. CDP-choline transport, cytoplasm-ER membrane
   CDP-choline [cytoplasm] → CDP-choline [endoplasmic reticulum membrane]

3330. CDP-choline transport, cytoplasm-ER membrane (reversible)
   CDP-choline [endoplasmic reticulum membrane] → CDP-choline [cytoplasm]

3331. sn-glycero-3-phosphocholine transport, ER membrane-cytoplasm
   sn-glycero-3-phosphocholine [endoplasmic reticulum membrane] → sn-glycero-3-phosphocholine [cytoplasm]

3332. sn-glycero-3-phosphocholine transport, ER membrane-cytoplasm (reversible)
   sn-glycero-3-phosphocholine [cytoplasm] → sn-glycero-3-phosphocholine [endoplasmic reticulum membrane]

3333. 1-phosphatidyl-1D-myo-inositol 4,5-bisphosphate (1-16:0, 2-16:1) transport, cell envelope-cytoplasm
   1-phosphatidyl-1D-myo-inositol 4,5-bisphosphate (1-16:0, 2-16:1) [cell envelope] → 1-phosphatidyl-1D-myo-inositol 4,5-bisphosphate (1-16:0, 2-16:1) [cytoplasm]

3334. 1-phosphatidyl-1D-myo-inositol 4,5-bisphosphate (1-16:0, 2-16:1) transport, cell envelope-cytoplasm (reversible)
   1-phosphatidyl-1D-myo-inositol 4,5-bisphosphate (1-16:0, 2-16:1) [cytoplasm] → 1-phosphatidyl-1D-myo-inositol 4,5-bisphosphate (1-16:0, 2-16:1) [cell envelope]

3335. 1-phosphatidyl-1D-myo-inositol 4,5-bisphosphate (1-16:0, 2-16:1) transport, cell envelope-ER membrane
   1-phosphatidyl-1D-myo-inositol 4,5-bisphosphate (1-16:0, 2-16:1) [cell envelope] → 1-phosphatidyl-1D-myo-inositol 4,5-bisphosphate (1-16:0, 2-16:1) [endoplasmic reticulum membrane]

3336. 1-phosphatidyl-1D-myo-inositol 4,5-bisphosphate (1-16:0, 2-16:1) transport, cell envelope-ER membrane (reversible)
   1-phosphatidyl-1D-myo-inositol 4,5-bisphosphate (1-16:0, 2-16:1) [endoplasmic reticulum membrane] → 1-phosphatidyl-1D-myo-inositol 4,5-bisphosphate (1-16:0, 2-16:1) [cell envelope]

3337. 1-phosphatidyl-1D-myo-inositol 4,5-bisphosphate (1-16:0, 2-16:1) transport, nucleus-cytoplasm (reversible)
   1-phosphatidyl-1D-myo-inositol 4,5-bisphosphate (1-16:0, 2-16:1) [cytoplasm] → 1-phosphatidyl-1D-myo-inositol 4,5-bisphosphate (1-16:0, 2-16:1) [nucleus]

3338. 1-phosphatidyl-1D-myo-inositol 4,5-bisphosphate (1-16:0, 2-16:1) transport, nucleus-cytoplasm
   1-phosphatidyl-1D-myo-inositol 4,5-bisphosphate (1-16:0, 2-16:1) [nucleus] → 1-phosphatidyl-1D-myo-inositol 4,5-bisphosphate (1-16:0, 2-16:1) [cytoplasm]

3339. 1-phosphatidyl-1D-myo-inositol 4,5-bisphosphate (1-16:1, 2-16:1) transport, cell envelope-cytoplasm
   1-phosphatidyl-1D-myo-inositol 4,5-bisphosphate (1-16:1, 2-16:1) [cell envelope] → 1-phosphatidyl-1D-myo-inositol 4,5-bisphosphate (1-16:1, 2-16:1) [cytoplasm]

3340. 1-phosphatidyl-1D-myo-inositol 4,5-bisphosphate (1-16:1, 2-16:1) transport, cell envelope-cytoplasm (reversible)
   1-phosphatidyl-1D-myo-inositol 4,5-bisphosphate (1-16:1, 2-16:1) [cytoplasm] → 1-phosphatidyl-1D-myo-inositol 4,5-bisphosphate (1-16:1, 2-16:1) [cell envelope]

3341. 1-phosphatidyl-1D-myo-inositol 4,5-bisphosphate (1-16:1, 2-16:1) transport, cell envelope-ER membrane
   1-phosphatidyl-1D-myo-inositol 4,5-bisphosphate (1-16:1, 2-16:1) [cell envelope] → 1-phosphatidyl-1D-myo-inositol 4,5-bisphosphate (1-16:1, 2-16:1) [endoplasmic reticulum membrane]

3342. 1-phosphatidyl-1D-myo-inositol 4,5-bisphosphate (1-16:1, 2-16:1) transport, cell envelope-ER membrane (reversible)
   1-phosphatidyl-1D-myo-inositol 4,5-bisphosphate (1-16:1, 2-16:1) [endoplasmic reticulum membrane] → 1-phosphatidyl-1D-myo-inositol 4,5-bisphosphate (1-16:1, 2-16:1) [cell envelope]

3343. 1-phosphatidyl-1D-myo-inositol 4,5-bisphosphate (1-16:1, 2-16:1) transport, nucleus-cytoplasm (reversible)
   1-phosphatidyl-1D-myo-inositol 4,5-bisphosphate (1-16:1, 2-16:1) [cytoplasm] → 1-phosphatidyl-1D-myo-inositol 4,5-bisphosphate (1-16:1, 2-16:1) [nucleus]

3344. 1-phosphatidyl-1D-myo-inositol 4,5-bisphosphate (1-16:1, 2-16:1) transport, nucleus-cytoplasm
   1-phosphatidyl-1D-myo-inositol 4,5-bisphosphate (1-16:1, 2-16:1) [nucleus] → 1-phosphatidyl-1D-myo-inositol 4,5-bisphosphate (1-16:1, 2-16:1) [cytoplasm]

3345. 1-phosphatidyl-1D-myo-inositol 4,5-bisphosphate (1-18:0, 2-16:1) transport, cell envelope-cytoplasm
   1-phosphatidyl-1D-myo-inositol 4,5-bisphosphate (1-18:0, 2-16:1) [cell envelope] → 1-phosphatidyl-1D-myo-inositol 4,5-bisphosphate (1-18:0, 2-16:1) [cytoplasm]

3346. 1-phosphatidyl-1D-myo-inositol 4,5-bisphosphate (1-18:0, 2-16:1) transport, cell envelope-cytoplasm (reversible)
   1-phosphatidyl-1D-myo-inositol 4,5-bisphosphate (1-18:0, 2-16:1) [cytoplasm] → 1-phosphatidyl-1D-myo-inositol 4,5-bisphosphate (1-18:0, 2-16:1) [cell envelope]

3347. 1-phosphatidyl-1D-myo-inositol 4,5-bisphosphate (1-18:0, 2-16:1) transport, cell envelope-ER membrane
   1-phosphatidyl-1D-myo-inositol 4,5-bisphosphate (1-18:0, 2-16:1) [cell envelope] → 1-phosphatidyl-1D-myo-inositol 4,5-bisphosphate (1-18:0, 2-16:1) [endoplasmic reticulum membrane]

3348. 1-phosphatidyl-1D-myo-inositol 4,5-bisphosphate (1-18:0, 2-16:1) transport, cell envelope-ER membrane (reversible)
   1-phosphatidyl-1D-myo-inositol 4,5-bisphosphate (1-18:0, 2-16:1) [endoplasmic reticulum membrane] → 1-phosphatidyl-1D-myo-inositol 4,5-bisphosphate (1-18:0, 2-16:1) [cell envelope]

3349. 1-phosphatidyl-1D-myo-inositol 4,5-bisphosphate (1-18:0, 2-16:1) transport, nucleus-cytoplasm (reversible)
   1-phosphatidyl-1D-myo-inositol 4,5-bisphosphate (1-18:0, 2-16:1) [cytoplasm] → 1-phosphatidyl-1D-myo-inositol 4,5-bisphosphate (1-18:0, 2-16:1) [nucleus]

3350. 1-phosphatidyl-1D-myo-inositol 4,5-bisphosphate (1-18:0, 2-16:1) transport, nucleus-cytoplasm
   1-phosphatidyl-1D-myo-inositol 4,5-bisphosphate (1-18:0, 2-16:1) [nucleus] → 1-phosphatidyl-1D-myo-inositol 4,5-bisphosphate (1-18:0, 2-16:1) [cytoplasm]

3351. 1-phosphatidyl-1D-myo-inositol 4,5-bisphosphate (1-18:1, 2-16:1) transport, cell envelope-cytoplasm
   1-phosphatidyl-1D-myo-inositol 4,5-bisphosphate (1-18:1, 2-16:1) [cell envelope] → 1-phosphatidyl-1D-myo-inositol 4,5-bisphosphate (1-18:1, 2-16:1) [cytoplasm]

3352. 1-phosphatidyl-1D-myo-inositol 4,5-bisphosphate (1-18:1, 2-16:1) transport, cell envelope-cytoplasm (reversible)
   1-phosphatidyl-1D-myo-inositol 4,5-bisphosphate (1-18:1, 2-16:1) [cytoplasm] → 1-phosphatidyl-1D-myo-inositol 4,5-bisphosphate (1-18:1, 2-16:1) [cell envelope]

3353. 1-phosphatidyl-1D-myo-inositol 4,5-bisphosphate (1-18:1, 2-16:1) transport, cell envelope-ER membrane
   1-phosphatidyl-1D-myo-inositol 4,5-bisphosphate (1-18:1, 2-16:1) [cell envelope] → 1-phosphatidyl-1D-myo-inositol 4,5-bisphosphate (1-18:1, 2-16:1) [endoplasmic reticulum membrane]

3354. 1-phosphatidyl-1D-myo-inositol 4,5-bisphosphate (1-18:1, 2-16:1) transport, cell envelope-ER membrane (reversible)
   1-phosphatidyl-1D-myo-inositol 4,5-bisphosphate (1-18:1, 2-16:1) [endoplasmic reticulum membrane] → 1-phosphatidyl-1D-myo-inositol 4,5-bisphosphate (1-18:1, 2-16:1) [cell envelope]

3355. 1-phosphatidyl-1D-myo-inositol 4,5-bisphosphate (1-18:1, 2-16:1) transport, nucleus-cytoplasm (reversible)
   1-phosphatidyl-1D-myo-inositol 4,5-bisphosphate (1-18:1, 2-16:1) [cytoplasm] → 1-phosphatidyl-1D-myo-inositol 4,5-bisphosphate (1-18:1, 2-16:1) [nucleus]

3356. 1-phosphatidyl-1D-myo-inositol 4,5-bisphosphate (1-18:1, 2-16:1) transport, nucleus-cytoplasm
   1-phosphatidyl-1D-myo-inositol 4,5-bisphosphate (1-18:1, 2-16:1) [nucleus] → 1-phosphatidyl-1D-myo-inositol 4,5-bisphosphate (1-18:1, 2-16:1) [cytoplasm]

3357. 1-phosphatidyl-1D-myo-inositol 4,5-bisphosphate (1-16:0, 2-18:1) transport, cell envelope-cytoplasm
   1-phosphatidyl-1D-myo-inositol 4,5-bisphosphate (1-16:0, 2-18:1) [cell envelope] → 1-phosphatidyl-1D-myo-inositol 4,5-bisphosphate (1-16:0, 2-18:1) [cytoplasm]

3358. 1-phosphatidyl-1D-myo-inositol 4,5-bisphosphate (1-16:0, 2-18:1) transport, cell envelope-cytoplasm (reversible)
   1-phosphatidyl-1D-myo-inositol 4,5-bisphosphate (1-16:0, 2-18:1) [cytoplasm] → 1-phosphatidyl-1D-myo-inositol 4,5-bisphosphate (1-16:0, 2-18:1) [cell envelope]

3359. 1-phosphatidyl-1D-myo-inositol 4,5-bisphosphate (1-16:0, 2-18:1) transport, cell envelope-ER membrane
   1-phosphatidyl-1D-myo-inositol 4,5-bisphosphate (1-16:0, 2-18:1) [cell envelope] → 1-phosphatidyl-1D-myo-inositol 4,5-bisphosphate (1-16:0, 2-18:1) [endoplasmic reticulum membrane]

3360. 1-phosphatidyl-1D-myo-inositol 4,5-bisphosphate (1-16:0, 2-18:1) transport, cell envelope-ER membrane (reversible)
   1-phosphatidyl-1D-myo-inositol 4,5-bisphosphate (1-16:0, 2-18:1) [endoplasmic reticulum membrane] → 1-phosphatidyl-1D-myo-inositol 4,5-bisphosphate (1-16:0, 2-18:1) [cell envelope]

3361. 1-phosphatidyl-1D-myo-inositol 4,5-bisphosphate (1-16:0, 2-18:1) transport, nucleus-cytoplasm (reversible)
   1-phosphatidyl-1D-myo-inositol 4,5-bisphosphate (1-16:0, 2-18:1) [cytoplasm] → 1-phosphatidyl-1D-myo-inositol 4,5-bisphosphate (1-16:0, 2-18:1) [nucleus]

3362. 1-phosphatidyl-1D-myo-inositol 4,5-bisphosphate (1-16:0, 2-18:1) transport, nucleus-cytoplasm
   1-phosphatidyl-1D-myo-inositol 4,5-bisphosphate (1-16:0, 2-18:1) [nucleus] → 1-phosphatidyl-1D-myo-inositol 4,5-bisphosphate (1-16:0, 2-18:1) [cytoplasm]

3363. 1-phosphatidyl-1D-myo-inositol 4,5-bisphosphate (1-16:1, 2-18:1) transport, cell envelope-cytoplasm
   1-phosphatidyl-1D-myo-inositol 4,5-bisphosphate (1-16:1, 2-18:1) [cell envelope] → 1-phosphatidyl-1D-myo-inositol 4,5-bisphosphate (1-16:1, 2-18:1) [cytoplasm]

3364. 1-phosphatidyl-1D-myo-inositol 4,5-bisphosphate (1-16:1, 2-18:1) transport, cell envelope-cytoplasm (reversible)
   1-phosphatidyl-1D-myo-inositol 4,5-bisphosphate (1-16:1, 2-18:1) [cytoplasm] → 1-phosphatidyl-1D-myo-inositol 4,5-bisphosphate (1-16:1, 2-18:1) [cell envelope]

3365. 1-phosphatidyl-1D-myo-inositol 4,5-bisphosphate (1-16:1, 2-18:1) transport, cell envelope-ER membrane
   1-phosphatidyl-1D-myo-inositol 4,5-bisphosphate (1-16:1, 2-18:1) [cell envelope] → 1-phosphatidyl-1D-myo-inositol 4,5-bisphosphate (1-16:1, 2-18:1) [endoplasmic reticulum membrane]

3366. 1-phosphatidyl-1D-myo-inositol 4,5-bisphosphate (1-16:1, 2-18:1) transport, cell envelope-ER membrane (reversible)
   1-phosphatidyl-1D-myo-inositol 4,5-bisphosphate (1-16:1, 2-18:1) [endoplasmic reticulum membrane] → 1-phosphatidyl-1D-myo-inositol 4,5-bisphosphate (1-16:1, 2-18:1) [cell envelope]

3367. 1-phosphatidyl-1D-myo-inositol 4,5-bisphosphate (1-16:1, 2-18:1) transport, nucleus-cytoplasm (reversible)
   1-phosphatidyl-1D-myo-inositol 4,5-bisphosphate (1-16:1, 2-18:1) [cytoplasm] → 1-phosphatidyl-1D-myo-inositol 4,5-bisphosphate (1-16:1, 2-18:1) [nucleus]